[Haemophilus] ducreyi VAN4
==========================

Carbohydrate-active enzymes of this genome, by CAZy family (locus or protein name [GenBank protein]).
Taxonomy ID: 730
Lineage: cellular organisms; Bacteria; Pseudomonadati; Pseudomonadota; Gammaproteobacteria; Pasteurellales; Pasteurellaceae; Haemophilus; [Haemophilus] ducreyi
Glycoside Hydrolases (GH) in 7 proteins; GlycosylTransferases (GT) in 26 proteins; Carbohydrate Esterases (CE) in 2 proteins; Carbohydrate-Binding Modules (CBM) in 5 proteins

GH3
  A6039_06190 [ANF65178.1]
GH23
  A6039_04205 [ANF64838.1]
  A6039_01750 [ANF64414.1]
  A6039_00320 (MltC) [ANF64169.1]
GH73
  A6039_02260 [ANF64503.1]
GH102
  A6039_05005 [ANF65575.1]
GHnc
  A6039_00610 [ANF64223.1]
GT2
  A6039_03410 [ANF64701.1]
  A6039_06860 [ANF65296.1]
  A6039_02095 [ANF64476.1]
  A6039_02090 [ANF65542.1]
  A6039_06475 [ANF65227.1]
GT8
  A6039_02965 [ANF64625.1]
GT9
  A6039_05355 [ANF65032.1]
  A6039_06555 [ANF65241.1]
  A6039_00850 [ANF64264.1]
  A6039_03415 [ANF64702.1]
GT19
  A6039_01935 (LpxB) [ANF64449.1]
GT25
  A6039_06450 [ANF65222.1]
  A6039_02080 [ANF65540.1]
  A6039_05360 [ANF65033.1]
GT26
  A6039_01645 [ANF64405.1]
GT28
  A6039_01855 (MurG) [ANF64435.1]
GT30
  A6039_06510 [ANF65590.1]
GT41
  A6039_01430 [ANF64369.1]
GT51
  A6039_06635 [ANF65255.1]
GT56
  A6039_01635 [ANF64403.1]
GT80
  A6039_08175 [ANF65524.1]
GT100
  A6039_00970 [ANF64288.1]
GT119
  A6039_07430 [ANF65593.1]
  A6039_00260 [ANF64159.1]
GT120
  A6039_01640 [ANF64404.1]
GT129
  A6039_02085 [ANF65541.1]
CE9
  A6039_01600 (NagA) [ANF64398.1]
CE11
  A6039_01825 (LpxC) [ANF64429.1]
CBM13
  A6039_01205 (fragment) [ANF65534.1]
CBM50
  A6039_01250 [ANF64341.1]
  A6039_06530 [ANF65236.1]
  A6039_00900 [ANF64274.1]
  A6039_01245 [ANF64340.1]